Organism: Virgibacillus chiguensis. Proteins placed by automatic annotation (unreviewed entries).

Sub-pathway: (4-hydroxyphenyl)pyruvate from prephenate (NAD(+) route)
Step 1 of 1: prephenate dehydrogenase (EC 1.3.1.12). Genes: SAMN05421807_101122 (A0A1M5LFZ4)
  prephenate + NAD(+) = 3-(4-hydroxyphenyl)pyruvate + CO2 + NADH [RHEA:13869]

Pathway: L-tyrosine biosynthesis (amino-acid biosynthesis) in Virgibacillus chiguensis.
